Ligand: PDGFC
Organism: Canis lupus familiaris

Receptors in cell-cell communication lists:
- PDGFRA: listed by ConnectomeDB2025; inferred from the human pair; PMID 10806482, 11297552
- PDGFRB (Platelet-derived growth factor receptor beta): listed by ConnectomeDB2025; inferred from the human pair; PMID 19795151